Organism: Trifolium pratense
Source: PlantRegMap
Method: promoter scan with the factor's binding motif, no further support

Genes with the motif in their promoter (391):
Tp57577_TGAC_v2_gene17152, Tp57577_TGAC_v2_gene35789, Tp57577_TGAC_v2_gene35114, Tp57577_TGAC_v2_gene31510, Tp57577_TGAC_v2_gene34852, Tp57577_TGAC_v2_gene25845, Tp57577_TGAC_v2_gene37405, Tp57577_TGAC_v2_gene24931, Tp57577_TGAC_v2_gene24483, Tp57577_TGAC_v2_gene5228, Tp57577_TGAC_v2_gene26022, Tp57577_TGAC_v2_gene33232, Tp57577_TGAC_v2_gene24951, Tp57577_TGAC_v2_gene27717, Tp57577_TGAC_v2_gene20479, Tp57577_TGAC_v2_gene33561, Tp57577_TGAC_v2_gene6031, Tp57577_TGAC_v2_gene35578, Tp57577_TGAC_v2_gene11413, Tp57577_TGAC_v2_gene40397, Tp57577_TGAC_v2_gene24971, Tp57577_TGAC_v2_gene37643, Tp57577_TGAC_v2_gene479, Tp57577_TGAC_v2_gene1203, Tp57577_TGAC_v2_gene35936,
Tp57577_TGAC_v2_gene31369, Tp57577_TGAC_v2_gene16488, Tp57577_TGAC_v2_gene7455, Tp57577_TGAC_v2_gene13752, Tp57577_TGAC_v2_gene29649, Tp57577_TGAC_v2_gene37679, Tp57577_TGAC_v2_gene22348, Tp57577_TGAC_v2_gene21672, Tp57577_TGAC_v2_gene37042, Tp57577_TGAC_v2_gene34679, Tp57577_TGAC_v2_gene33162, Tp57577_TGAC_v2_gene2146, Tp57577_TGAC_v2_gene7131, Tp57577_TGAC_v2_gene15079, Tp57577_TGAC_v2_gene35753, Tp57577_TGAC_v2_gene39761, Tp57577_TGAC_v2_gene23320, Tp57577_TGAC_v2_gene17449, Tp57577_TGAC_v2_gene7069, Tp57577_TGAC_v2_gene39994, Tp57577_TGAC_v2_gene8818, Tp57577_TGAC_v2_gene38688, Tp57577_TGAC_v2_gene27086, Tp57577_TGAC_v2_gene2009, Tp57577_TGAC_v2_gene32871,
Tp57577_TGAC_v2_gene24346, Tp57577_TGAC_v2_gene24598, Tp57577_TGAC_v2_gene32161, Tp57577_TGAC_v2_gene21055, Tp57577_TGAC_v2_gene26089, Tp57577_TGAC_v2_gene39416, Tp57577_TGAC_v2_gene4274, Tp57577_TGAC_v2_gene22390, Tp57577_TGAC_v2_gene2574, Tp57577_TGAC_v2_gene14989, Tp57577_TGAC_v2_gene40004, Tp57577_TGAC_v2_gene11959, Tp57577_TGAC_v2_gene36213, Tp57577_TGAC_v2_gene29642, Tp57577_TGAC_v2_gene21608, Tp57577_TGAC_v2_gene6455, Tp57577_TGAC_v2_gene23517, Tp57577_TGAC_v2_gene18401, Tp57577_TGAC_v2_gene9510, Tp57577_TGAC_v2_gene6368, Tp57577_TGAC_v2_gene20921, Tp57577_TGAC_v2_gene22009, Tp57577_TGAC_v2_gene13476, Tp57577_TGAC_v2_gene29901, Tp57577_TGAC_v2_gene21058,
Tp57577_TGAC_v2_gene29227, Tp57577_TGAC_v2_gene30733, Tp57577_TGAC_v2_gene30917, Tp57577_TGAC_v2_gene39244, Tp57577_TGAC_v2_gene5133, Tp57577_TGAC_v2_gene5705, Tp57577_TGAC_v2_gene32072, Tp57577_TGAC_v2_gene44, Tp57577_TGAC_v2_gene5657, Tp57577_TGAC_v2_gene30110, Tp57577_TGAC_v2_gene35853, Tp57577_TGAC_v2_gene14205, Tp57577_TGAC_v2_gene10892, Tp57577_TGAC_v2_gene14879, Tp57577_TGAC_v2_gene9053, Tp57577_TGAC_v2_gene18537, Tp57577_TGAC_v2_gene5002, Tp57577_TGAC_v2_gene13439, Tp57577_TGAC_v2_gene34113, Tp57577_TGAC_v2_gene10404, Tp57577_TGAC_v2_gene29447, Tp57577_TGAC_v2_gene393, Tp57577_TGAC_v2_gene37502, Tp57577_TGAC_v2_gene13639, Tp57577_TGAC_v2_gene32231,
Tp57577_TGAC_v2_gene28555, Tp57577_TGAC_v2_gene33938, Tp57577_TGAC_v2_gene3439, Tp57577_TGAC_v2_gene21717, Tp57577_TGAC_v2_gene2677, Tp57577_TGAC_v2_gene2387, Tp57577_TGAC_v2_gene3671, Tp57577_TGAC_v2_gene22145, Tp57577_TGAC_v2_gene37409, Tp57577_TGAC_v2_gene17184, Tp57577_TGAC_v2_gene3280, Tp57577_TGAC_v2_gene29827, Tp57577_TGAC_v2_gene37302, Tp57577_TGAC_v2_gene11143, Tp57577_TGAC_v2_gene9367, Tp57577_TGAC_v2_gene35306, Tp57577_TGAC_v2_gene25420, Tp57577_TGAC_v2_gene10226, Tp57577_TGAC_v2_gene32564, Tp57577_TGAC_v2_gene3249, Tp57577_TGAC_v2_gene2666, Tp57577_TGAC_v2_gene8584, Tp57577_TGAC_v2_gene19796, Tp57577_TGAC_v2_gene30388, Tp57577_TGAC_v2_gene13025,
Tp57577_TGAC_v2_gene12979, Tp57577_TGAC_v2_gene13960, Tp57577_TGAC_v2_gene39122, Tp57577_TGAC_v2_gene29721, Tp57577_TGAC_v2_gene22567, Tp57577_TGAC_v2_gene22694, Tp57577_TGAC_v2_gene8524, Tp57577_TGAC_v2_gene19056, Tp57577_TGAC_v2_gene40810, Tp57577_TGAC_v2_gene22897, Tp57577_TGAC_v2_gene27491, Tp57577_TGAC_v2_gene39054, Tp57577_TGAC_v2_gene31909, Tp57577_TGAC_v2_gene36675, Tp57577_TGAC_v2_gene31488, Tp57577_TGAC_v2_gene16206, Tp57577_TGAC_v2_gene18371, Tp57577_TGAC_v2_gene9483, Tp57577_TGAC_v2_gene16178, Tp57577_TGAC_v2_gene3877, Tp57577_TGAC_v2_gene19129, Tp57577_TGAC_v2_gene20004, Tp57577_TGAC_v2_gene23647, Tp57577_TGAC_v2_gene859, Tp57577_TGAC_v2_gene25441,
Tp57577_TGAC_v2_gene7093, Tp57577_TGAC_v2_gene21827, Tp57577_TGAC_v2_gene17686, Tp57577_TGAC_v2_gene30860, Tp57577_TGAC_v2_gene29312, Tp57577_TGAC_v2_gene15880, Tp57577_TGAC_v2_gene7717, Tp57577_TGAC_v2_gene38204, Tp57577_TGAC_v2_gene5760, Tp57577_TGAC_v2_gene38880, Tp57577_TGAC_v2_gene34321, Tp57577_TGAC_v2_gene6372, Tp57577_TGAC_v2_gene5387, Tp57577_TGAC_v2_gene20492, Tp57577_TGAC_v2_gene37087, Tp57577_TGAC_v2_gene33607, Tp57577_TGAC_v2_gene35353, Tp57577_TGAC_v2_gene1962, Tp57577_TGAC_v2_gene38467, Tp57577_TGAC_v2_gene38953, Tp57577_TGAC_v2_gene2055, Tp57577_TGAC_v2_gene24840, Tp57577_TGAC_v2_gene17937, Tp57577_TGAC_v2_gene37802, Tp57577_TGAC_v2_gene38857,
Tp57577_TGAC_v2_gene5962, Tp57577_TGAC_v2_gene28983, Tp57577_TGAC_v2_gene20183, Tp57577_TGAC_v2_gene28233, Tp57577_TGAC_v2_gene18858, Tp57577_TGAC_v2_gene34553, Tp57577_TGAC_v2_gene14103, Tp57577_TGAC_v2_gene5555, Tp57577_TGAC_v2_gene36055, Tp57577_TGAC_v2_gene27301, Tp57577_TGAC_v2_gene34367, Tp57577_TGAC_v2_gene15364, Tp57577_TGAC_v2_gene6899, Tp57577_TGAC_v2_gene5879, Tp57577_TGAC_v2_gene23814, Tp57577_TGAC_v2_gene8483, Tp57577_TGAC_v2_gene8292, Tp57577_TGAC_v2_gene20757, Tp57577_TGAC_v2_gene7857, Tp57577_TGAC_v2_gene8250, Tp57577_TGAC_v2_gene4925, Tp57577_TGAC_v2_gene1793, Tp57577_TGAC_v2_gene27206, Tp57577_TGAC_v2_gene379, Tp57577_TGAC_v2_gene6770,
Tp57577_TGAC_v2_gene2873, Tp57577_TGAC_v2_gene454, Tp57577_TGAC_v2_gene677, Tp57577_TGAC_v2_gene7577, Tp57577_TGAC_v2_gene9528, Tp57577_TGAC_v2_gene1880, Tp57577_TGAC_v2_gene4038, Tp57577_TGAC_v2_gene25068, Tp57577_TGAC_v2_gene26832, Tp57577_TGAC_v2_gene19763, Tp57577_TGAC_v2_gene9724, Tp57577_TGAC_v2_gene9910, Tp57577_TGAC_v2_gene5798, Tp57577_TGAC_v2_gene3511, Tp57577_TGAC_v2_gene18125, Tp57577_TGAC_v2_gene27458, Tp57577_TGAC_v2_gene15551, Tp57577_TGAC_v2_gene1518, Tp57577_TGAC_v2_gene21227, Tp57577_TGAC_v2_gene11061, Tp57577_TGAC_v2_gene13860, Tp57577_TGAC_v2_gene31131, Tp57577_TGAC_v2_gene13730, Tp57577_TGAC_v2_gene22702, Tp57577_TGAC_v2_gene35077,
Tp57577_TGAC_v2_gene5172, Tp57577_TGAC_v2_gene28666, Tp57577_TGAC_v2_gene40303, Tp57577_TGAC_v2_gene15845, Tp57577_TGAC_v2_gene18458, Tp57577_TGAC_v2_gene9397, Tp57577_TGAC_v2_gene32974, Tp57577_TGAC_v2_gene15043, Tp57577_TGAC_v2_gene34996, Tp57577_TGAC_v2_gene34279, Tp57577_TGAC_v2_gene23828, Tp57577_TGAC_v2_gene11737, Tp57577_TGAC_v2_gene27976, Tp57577_TGAC_v2_gene1366, Tp57577_TGAC_v2_gene10319, Tp57577_TGAC_v2_gene37690, Tp57577_TGAC_v2_gene32309, Tp57577_TGAC_v2_gene15162, Tp57577_TGAC_v2_gene34729, Tp57577_TGAC_v2_gene9957, Tp57577_TGAC_v2_gene31254, Tp57577_TGAC_v2_gene40457, Tp57577_TGAC_v2_gene24555, Tp57577_TGAC_v2_gene20772, Tp57577_TGAC_v2_gene24314,
Tp57577_TGAC_v2_gene33694, Tp57577_TGAC_v2_gene34566, Tp57577_TGAC_v2_gene22287, Tp57577_TGAC_v2_gene15731, Tp57577_TGAC_v2_gene25549, Tp57577_TGAC_v2_gene13713, Tp57577_TGAC_v2_gene32675, Tp57577_TGAC_v2_gene14415, Tp57577_TGAC_v2_gene15611, Tp57577_TGAC_v2_gene6890, Tp57577_TGAC_v2_gene38746, Tp57577_TGAC_v2_gene26042, Tp57577_TGAC_v2_gene22289, Tp57577_TGAC_v2_gene13073, Tp57577_TGAC_v2_gene22284, Tp57577_TGAC_v2_gene30056, Tp57577_TGAC_v2_gene27417, Tp57577_TGAC_v2_gene26459, Tp57577_TGAC_v2_gene34043, Tp57577_TGAC_v2_gene12825, Tp57577_TGAC_v2_gene34075, Tp57577_TGAC_v2_gene20020, Tp57577_TGAC_v2_gene28712, Tp57577_TGAC_v2_gene12158, Tp57577_TGAC_v2_gene39797,
Tp57577_TGAC_v2_gene18073, Tp57577_TGAC_v2_gene9859, Tp57577_TGAC_v2_gene33134, Tp57577_TGAC_v2_gene21759, Tp57577_TGAC_v2_gene36226, Tp57577_TGAC_v2_gene33652, Tp57577_TGAC_v2_gene15953, Tp57577_TGAC_v2_gene16994, Tp57577_TGAC_v2_gene23553, Tp57577_TGAC_v2_gene16959, Tp57577_TGAC_v2_gene8576, Tp57577_TGAC_v2_gene36668, Tp57577_TGAC_v2_gene3684, Tp57577_TGAC_v2_gene13622, Tp57577_TGAC_v2_gene21575, Tp57577_TGAC_v2_gene2950, Tp57577_TGAC_v2_gene24658, Tp57577_TGAC_v2_gene32069, Tp57577_TGAC_v2_gene19922, Tp57577_TGAC_v2_gene9741, Tp57577_TGAC_v2_gene39403, Tp57577_TGAC_v2_gene19036, Tp57577_TGAC_v2_gene30884, Tp57577_TGAC_v2_gene21801, Tp57577_TGAC_v2_gene40097,
Tp57577_TGAC_v2_gene716, Tp57577_TGAC_v2_gene14609, Tp57577_TGAC_v2_gene20845, Tp57577_TGAC_v2_gene32359, Tp57577_TGAC_v2_gene14606, Tp57577_TGAC_v2_gene34369, Tp57577_TGAC_v2_gene887, Tp57577_TGAC_v2_gene34900, Tp57577_TGAC_v2_gene16520, Tp57577_TGAC_v2_gene27621, Tp57577_TGAC_v2_gene12545, Tp57577_TGAC_v2_gene756, Tp57577_TGAC_v2_gene36678, Tp57577_TGAC_v2_gene26036, Tp57577_TGAC_v2_gene37672, Tp57577_TGAC_v2_gene38385, Tp57577_TGAC_v2_gene6169, Tp57577_TGAC_v2_gene23216, Tp57577_TGAC_v2_gene18216, Tp57577_TGAC_v2_gene3783, Tp57577_TGAC_v2_gene19964, Tp57577_TGAC_v2_gene15965, Tp57577_TGAC_v2_gene3136, Tp57577_TGAC_v2_gene18282, Tp57577_TGAC_v2_gene16517,
Tp57577_TGAC_v2_gene27162, Tp57577_TGAC_v2_gene15919, Tp57577_TGAC_v2_gene33197, Tp57577_TGAC_v2_gene37619, Tp57577_TGAC_v2_gene20825, Tp57577_TGAC_v2_gene21316, Tp57577_TGAC_v2_gene9487, Tp57577_TGAC_v2_gene11924, Tp57577_TGAC_v2_gene36309, Tp57577_TGAC_v2_gene15528, Tp57577_TGAC_v2_gene25005, Tp57577_TGAC_v2_gene5227, Tp57577_TGAC_v2_gene13574, Tp57577_TGAC_v2_gene12124, Tp57577_TGAC_v2_gene13022, Tp57577_TGAC_v2_gene492, Tp57577_TGAC_v2_gene6651, Tp57577_TGAC_v2_gene28491, Tp57577_TGAC_v2_gene7098, Tp57577_TGAC_v2_gene29555, Tp57577_TGAC_v2_gene980, Tp57577_TGAC_v2_gene29851, Tp57577_TGAC_v2_gene26609, Tp57577_TGAC_v2_gene9900, Tp57577_TGAC_v2_gene21682,
Tp57577_TGAC_v2_gene34450, Tp57577_TGAC_v2_gene39777, Tp57577_TGAC_v2_gene39745, Tp57577_TGAC_v2_gene32661, Tp57577_TGAC_v2_gene8532, Tp57577_TGAC_v2_gene1681, Tp57577_TGAC_v2_gene30849, Tp57577_TGAC_v2_gene24236, Tp57577_TGAC_v2_gene32444, Tp57577_TGAC_v2_gene36241, Tp57577_TGAC_v2_gene39765, Tp57577_TGAC_v2_gene12920, Tp57577_TGAC_v2_gene39922, Tp57577_TGAC_v2_gene493, Tp57577_TGAC_v2_gene13953, Tp57577_TGAC_v2_gene22275, Tp57577_TGAC_v2_gene25003, Tp57577_TGAC_v2_gene36550, Tp57577_TGAC_v2_gene1346, Tp57577_TGAC_v2_gene16505, Tp57577_TGAC_v2_gene35061, Tp57577_TGAC_v2_gene4128, Tp57577_TGAC_v2_gene16594, Tp57577_TGAC_v2_gene26629, Tp57577_TGAC_v2_gene19354,
Tp57577_TGAC_v2_gene2994, Tp57577_TGAC_v2_gene39420, Tp57577_TGAC_v2_gene6061, Tp57577_TGAC_v2_gene8947, Tp57577_TGAC_v2_gene31371, Tp57577_TGAC_v2_gene24277, Tp57577_TGAC_v2_gene14317, Tp57577_TGAC_v2_gene24694, Tp57577_TGAC_v2_gene874, Tp57577_TGAC_v2_gene5409, Tp57577_TGAC_v2_gene5229, Tp57577_TGAC_v2_gene7369, Tp57577_TGAC_v2_gene36004, Tp57577_TGAC_v2_gene30139, Tp57577_TGAC_v2_gene7981, Tp57577_TGAC_v2_gene25789

Regulon: Tp57577_TGAC_v2_gene6648 targets
